DNA damage response > homologous recombination repair (HR) > DNA resection MRE11-RAD50-NBS1 (MRN) complex
Punica granatum, MapMan bin assignment (PLAZA 5.0)

Identifier: 14.3.3
Parent bin: DNA damage response > homologous recombination repair (HR)
Child terms with annotated genes: DNA damage response > homologous recombination repair (HR) > DNA resection MRE11-RAD50-NBS1 (MRN) complex > component MRE11 (1); DNA damage response > homologous recombination repair (HR) > DNA resection MRE11-RAD50-NBS1 (MRN) complex > component RAD50 (1); DNA damage response > homologous recombination repair (HR) > DNA resection MRE11-RAD50-NBS1 (MRN) complex > component NBS1 (1)

DNA damage response > homologous recombination repair (HR) > DNA resection MRE11-RAD50-NBS1 (MRN) complex > component MRE11 (1):
PGR083G1158

DNA damage response > homologous recombination repair (HR) > DNA resection MRE11-RAD50-NBS1 (MRN) complex > component RAD50 (1):
PGR142G0016

DNA damage response > homologous recombination repair (HR) > DNA resection MRE11-RAD50-NBS1 (MRN) complex > component NBS1 (1):
PGR102G0946
